Organism: Anopheles merus. Proteins placed by automatic annotation (unreviewed entries).

Member: glycerol-3-phosphate dehydrogenase (NAD(+)) (EC 1.1.1.8). Genes: AMEM008856 (A0A182V4T7)
  sn-glycerol 3-phosphate + NAD(+) = dihydroxyacetone phosphate + NADH + H(+) [RHEA:11092]

Pathway: alpha-glycerophosphate cycle (phospholipid metabolism) in Anopheles merus.
